# Cellular respiration > tricarboxylic acid cycle > succinate dehydrogenase complex > components > flavoprotein component SDH1

Organism: Physcomitrium patens
Source: MapMan bin assignment (MapMan store resource 542)

Genes assigned to this bin (2):
- pp3c6_24710v3.1
- pp3c27_4920v3.1

Identifier: 2.3.6.1.1
Parent bin: Cellular respiration > tricarboxylic acid cycle > succinate dehydrogenase complex > components
